One subsystem of EMBL GEMs Caulobacter henricii CF287, a genome-scale metabolic model of Caulobacter henricii CF287: 3 reactions and 6 genes.
The model file names no subsystems; reactions are grouped by the subsystem or pathway that their identifiers have in BiGG, VMH, KEGG or MetaCyc, so a group may be only a fragment of its pathway.

reaction | equation | compartment | EC | gene rule | PMID
Phosphoribosylformylglycinamidine synthase | ATP + N2-Formyl-N1-(5-phospho-D-ribosyl)glycinamide + L-Glutamine + H2O -> ADP + 2-(Formamido)-N1-(5-phospho-D-ribosyl)acetamidine + L-Glutamate + 2 H+ + Phosphate | cytosol | 6.3.5.3 | WP_035070991.1 and WP_035070995.1 and WP_035071003.1 | -
Phosphoribosylaminoimidazole synthetase | ATP + 2-(Formamido)-N1-(5-phospho-D-ribosyl)acetamidine -> ADP + 5-amino-1-(5-phospho-D-ribosyl)imidazole + H+ + Phosphate | cytosol | 6.3.3.1 | WP_035076981.1 | -
Uricase | 2 H2O + O2 + Urate -> Allantoin + CO2 + Hydrogen peroxide | cytosol | 1.7.3.3 | WP_035078693.1 or WP_035078722.1 | -

Subsystem: Nucleotides and nucleic acids